Organism: Drechmeria coniospora. Proteins placed by automatic annotation (unreviewed entries).

Member: 2-methoxy-6-polyprenyl-1,4-benzoquinol methylase (EC 2.1.1.201). Genes: COQ5 (DCS_02176, A0A151GV99)
  a 2-methoxy-6-(all-trans-polyprenyl)benzene-1,4-diol + S-adenosyl-L-methionine = a 5-methoxy-2-methyl-3-(all-trans-polyprenyl)benzene-1,4-diol + S-adenosyl-L-homocysteine + H(+) [RHEA:28286]
Member: 3-demethylubiquinol 3-O-methyltransferase (EC 2.1.1.64); polyprenyldihydroxybenzoate methyltransferase (EC 2.1.1.114). Genes: COQ3 (DCS_07092, A0A151GDG5)
  a 3-demethylubiquinol + S-adenosyl-L-methionine = a ubiquinol + S-adenosyl-L-homocysteine + H(+) [RHEA:44380]
  a 3-demethylubiquinone + S-adenosyl-L-methionine = a ubiquinone + S-adenosyl-L-homocysteine [RHEA:81215]
  a 3,4-dihydroxy-5-(all-trans-polyprenyl)benzoate + S-adenosyl-L-methionine = a 4-hydroxy-3-methoxy-5-(all-trans-polyprenyl)benzoate + S-adenosyl-L-homocysteine + H(+) [RHEA:44452]
Member: 4-hydroxybenzoate polyprenyltransferase (EC 2.5.1.39). Genes: DCS_07869 (A0A151GFP5)
  an all-trans-polyprenyl diphosphate + 4-hydroxybenzoate = a 4-hydroxy-3-(all-trans-polyprenyl)benzoate + diphosphate [RHEA:44504]
Member: 3-demethoxyubiquinol 3-hydroxylase (EC 1.14.99.60). Genes: COQ7 (DCS_05364, A0A151GMU2)
  a 5-methoxy-2-methyl-3-(all-trans-polyprenyl)benzene-1,4-diol + AH2 + O2 = a 3-demethylubiquinol + A + H2O [RHEA:50908]
Member: 4-hydroxy-3-methoxy-5-polyprenylbenzoate decarboxylase (EC 4.1.1.130). Genes: COQ4 (DCS_00961, A0A151GRT3)
  a 4-hydroxy-3-methoxy-5-(all-trans-polyprenyl)benzoate + H(+) = a 2-methoxy-6-(all-trans-polyprenyl)phenol + CO2 [RHEA:81179]
Member: 4-hydroxy-3-polyprenylbenzoate 5-hydroxylase (EC 1.14.15.45); 2-methoxy-6-polyprenylphenol 4-hydroxylase (EC 1.14.15.46). Genes: COQ6 (DCS_03876, A0A151GIE2)
  a 4-hydroxy-3-(all-trans-polyprenyl)benzoate + 2 reduced [2Fe-2S]-[ferredoxin] + O2 + 2 H(+) = a 3,4-dihydroxy-5-(all-trans-polyprenyl)benzoate + 2 oxidized [2Fe-2S]-[ferredoxin] + H2O [RHEA:81195]
  a 2-methoxy-6-(all-trans-polyprenyl)phenol + 2 reduced [2Fe-2S]-[ferredoxin] + O2 + 2 H(+) = a 2-methoxy-6-(all-trans-polyprenyl)benzene-1,4-diol + 2 oxidized [2Fe-2S]-[ferredoxin] + H2O [RHEA:81183]
Other members. Genes: DCS_01856 (A0A151GUG4)

Pathway: ubiquinone biosynthesis (cofactor biosynthesis) in Drechmeria coniospora.
